# Cysteine and methionine metabolism - Aquella oligotrophica
KEGG pathway nba00270
Organism: Aquella oligotrophica (Prokaryotes > Bacteria > Betaproteobacteria > Aquella)
Genes are placed on KEGG's reference pathway by orthology. The organism may not use every step.
Class: Metabolism > Amino acid metabolism

Cysteine and methionine are sulfur-containing amino acids. Cysteine is synthesized from serine through different pathways in different organism groups. In bacteria and plants, cysteine is converted from serine (via acetylserine) by transfer of hydrogen sulfide. In animals, methionine-derived homocysteine is used as sulfur source and its condensation product with serine (cystathionine) is converted to cysteine. Cysteine is metabolized to pyruvate in multiple routes. Methionine is an essential amino acid, which animals cannot synthesize. In bacteria and plants, methionine is synthesized from aspartate. S-Adenosylmethionine (SAM), synthesized from methionine and ATP, is a methyl group donor in many important transfer reactions including DNA methylation for regulation of gene expression. SAM may also be used to regenerate methionine in the methionine salvage pathway.

[Cysteine biosynthesis, serine => cysteine (module M00021, complete in this genome)]
1) L-Serine <=> O-Acetyl-L-serine. L-Serine + Acetyl-CoA <=> O-Acetyl-L-serine + CoA (R00586, EC 2.3.1.30). Catalysed by serine O-acetyltransferase: CUN60_10665.
2) O-Acetyl-L-serine + Hydrogen sulfide => L-Cysteine. O-Acetyl-L-serine + Hydrogen sulfide <=> L-Cysteine + Acetate (R00897, EC 2.5.1.47). Catalysed by cysteine synthase: cysK (CUN60_10660), CUN60_08015.

[Methionine biosynthesis, aspartate => homoserine => methionine (module M00017, partly present)]
1) L-Aspartate => 4-Phospho-L-aspartate. ATP + L-Aspartate <=> ADP + 4-Phospho-L-aspartate (R00480, EC 2.7.2.4). Catalysed by aspartate kinase: CUN60_02290; bifunctional aspartokinase / homoserine dehydrogenase 1: CUN60_11415.
2) 4-Phospho-L-aspartate => L-Aspartate 4-semialdehyde. L-Aspartate 4-semialdehyde + Orthophosphate + NADP+ <=> 4-Phospho-L-aspartate + NADPH + H+ (R02291, EC 1.2.1.11). Catalysed by aspartate-semialdehyde dehydrogenase: asd (CUN60_05405).
3) L-Aspartate 4-semialdehyde <=> L-Homoserine. L-Homoserine + NAD+ <=> L-Aspartate 4-semialdehyde + NADH + H+ (R01773, EC 1.1.1.3). Catalysed by bifunctional aspartokinase / homoserine dehydrogenase 1: CUN60_11415. Alternatively: L-Homoserine + NADP+ <=> L-Aspartate 4-semialdehyde + NADPH + H+ (R01775, EC 1.1.1.3). Catalysed by bifunctional aspartokinase / homoserine dehydrogenase 1: CUN60_11415.
4) L-Homoserine <=> O-Succinyl-L-homoserine. Succinyl-CoA + L-Homoserine <=> CoA + O-Succinyl-L-homoserine (R01777, EC 2.3.1.46). Catalysed by homoserine O-succinyltransferase/O-acetyltransferase: CUN60_06340.
5) O-Succinyl-L-homoserine => L-Cystathionine. Reaction R03260. No gene is listed for this step.
6) From the product of step 3: L-Homoserine => O-Phospho-L-homoserine. ATP + L-Homoserine <=> ADP + O-Phospho-L-homoserine (R01771, EC 2.7.1.39). Catalysed by homoserine kinase: CUN60_11420.
7) O-Phospho-L-homoserine => L-Cystathionine. Reaction R13363. No gene is listed for this step.
8) L-Cystathionine => L-Homocysteine. L-Cystathionine + H2O <=> L-Homocysteine + Ammonia + Pyruvate (R01286, EC 4.4.1.13). Catalysed by cysteine-S-conjugate beta-lyase: CUN60_08010.
9) L-Homocysteine => L-Methionine. 5-Methyltetrahydrofolate + L-Homocysteine <=> Tetrahydrofolate + L-Methionine (R00946, EC 2.1.1.13). Catalysed by 5-methyltetrahydrofolate--homocysteine methyltransferase: CUN60_01485.

[Methionine degradation (module M00035, partly present)]
1) L-Methionine => S-Adenosyl-L-methionine. Orthophosphate + Diphosphate + S-Adenosyl-L-methionine <=> ATP + L-Methionine + H2O (R00177, EC 2.5.1.6). Catalysed by S-adenosylmethionine synthetase: CUN60_07845.
2) S-Adenosyl-L-methionine => S-Adenosyl-L-homocysteine. S-Adenosyl-L-methionine + DNA cytosine <=> S-Adenosyl-L-homocysteine + 5-Methylcytosine in DNA (R04858, EC 2.1.1.37). Catalysed by DNA (cytosine-5)-methyltransferase 1: CUN60_03185.
3) S-Adenosyl-L-homocysteine => L-Homocysteine. Reaction R00192. No gene is listed for this step.
4) L-Serine + L-Homocysteine => L-Cystathionine. Reaction R01290. No gene is listed for this step.

[Further reactions]
- 5'-Methylthioadenosine => 5-Methylthio-D-ribose. 5'-Methylthioadenosine + H2O <=> Adenine + 5-Methylthio-D-ribose (R01401, EC 3.2.2.9). Catalysed by adenosylhomocysteine nucleosidase: CUN60_05400.
- 5'-Methylthioadenosine => S-Methyl-5-thio-D-ribose 1-phosphate. 5'-Methylthioadenosine + Orthophosphate <=> Adenine + S-Methyl-5-thio-D-ribose 1-phosphate (R01402, EC 2.4.2.28). Catalysed by purine-nucleoside/S-methyl-5'-thioadenosine phosphorylase / adenosine deaminase: CUN60_05880.
- S-Adenosyl-L-homocysteine => S-Ribosyl-L-homocysteine. S-Adenosyl-L-homocysteine + H2O <=> S-Ribosyl-L-homocysteine + Adenine (R00194, EC 3.2.2.9). Catalysed by adenosylhomocysteine nucleosidase: CUN60_05400.
- L-Cystathionine <=> L-Cysteine. L-Cystathionine + H2O <=> L-Cysteine + Ammonia + 2-Oxobutanoate (R01001, EC 4.4.1.1). Catalysed by cystathionine gamma-lyase: CUN60_06755.
- L-Homoserine => O-Acetyl-L-homoserine. Acetyl-CoA + L-Homoserine <=> CoA + O-Acetyl-L-homoserine (R01776, EC 2.3.1.31). Catalysed by homoserine O-succinyltransferase/O-acetyltransferase: CUN60_06340.
- 2-Oxobutanoate <=> (S)-2-Aminobutanoate. (S)-2-Aminobutanoate + 2-Oxoglutarate <=> 2-Oxobutanoate + L-Glutamate (R10991, EC 2.6.1.42). Catalysed by branched-chain amino acid aminotransferase: CUN60_08205.
- (S)-2-Aminobutanoate => gamma-L-Glutamyl-L-2-aminobutyrate. ATP + L-Glutamate + (S)-2-Aminobutanoate <=> ADP + Orthophosphate + gamma-L-Glutamyl-L-2-aminobutyrate (R10993, EC 6.3.2.2). Catalysed by glutamate---cysteine ligase: CUN60_03745.
- gamma-L-Glutamyl-L-2-aminobutyrate => Ophthalmate. ATP + gamma-L-Glutamyl-L-2-aminobutyrate + Glycine <=> ADP + Orthophosphate + Ophthalmate (R10994, EC 6.3.2.3). Catalysed by glutathione synthase: gshB (CUN60_01420).
- L-Cysteine <=> Pyruvate. L-Cysteine + H2O <=> Hydrogen sulfide + Pyruvate + Ammonia (R00782, EC 4.4.1.1, 4.4.1.13). Catalysed by cystathionine gamma-lyase: CUN60_06755; cysteine-S-conjugate beta-lyase: CUN60_08010.
- 3-Sulfino-L-alanine => 3-Sulfinylpyruvate. 3-Sulfino-L-alanine + 2-Oxoglutarate <=> 3-Sulfinylpyruvate + L-Glutamate (R02619, EC 2.6.1.1). Catalysed by aspartate aminotransferase: CUN60_07290.
- L-Cysteine <=> Mercaptopyruvate. L-Cysteine + 2-Oxoglutarate <=> Mercaptopyruvate + Glutamate (R00896, EC 2.6.1.1). Catalysed by aspartate aminotransferase: CUN60_07290.
- L-Cysteate <=> 3-Sulfopyruvate. L-Cysteate + 2-Oxoglutarate <=> 3-Sulfopyruvate + L-Glutamate (R02433, EC 2.6.1.1). Catalysed by aspartate aminotransferase: CUN60_07290.
- L-Cysteate => HSO3- + Pyruvate. L-Cysteate + H2O <=> Pyruvate + HSO3- + Ammonia (R07634, EC 4.4.1.25). Catalysed by L-cysteate sulfo-lyase: CUN60_08590.
- L-Cystine => Thiocysteine. L-Cystine + H2O <=> Pyruvate + Ammonia + Thiocysteine (R02408, EC 4.4.1.1, 4.4.1.13). Catalysed by cystathionine gamma-lyase: CUN60_06755; cysteine-S-conjugate beta-lyase: CUN60_08010.
- L-Serine => Dehydroalanine. L-Serine <=> Dehydroalanine + H2O (R00590, EC 4.3.1.17). Catalysed by L-serine dehydratase: CUN60_01290.
- O-Phospho-L-serine <=> 3-Phosphonooxypyruvate. O-Phospho-L-serine + 2-Oxoglutarate <=> 3-Phosphonooxypyruvate + L-Glutamate (R04173, EC 2.6.1.52). Catalysed by phosphoserine aminotransferase: CUN60_12185.
- 3-Phosphonooxypyruvate <=> 3-Phospho-D-glycerate. 3-Phospho-D-glycerate + NAD+ <=> 3-Phosphonooxypyruvate + NADH + H+ (R01513, EC 1.1.1.95). Catalysed by D-3-phosphoglycerate dehydrogenase / 2-oxoglutarate reductase: CUN60_10050.
- O-Phospho-L-serine => L-Cysteine. O-Phospho-L-serine + Hydrogen sulfide <=> L-Cysteine + Orthophosphate (R07274, EC 2.5.1.47). Catalysed by cysteine synthase: cysK, CUN60_08015.
- 1-Aminocyclopropane-1-carboxylate => 2-Oxobutanoate. 1-Aminocyclopropane-1-carboxylate + H2O <=> 2-Oxobutanoate + Ammonia (R00997, EC 3.5.99.7). Catalysed by 1-aminocyclopropane-1-carboxylate deaminase: CUN60_00805.
- L-Methionine S-oxide => L-Methionine. L-Methionine + Thioredoxin disulfide + H2O <=> L-Methionine S-oxide + Thioredoxin (R02025, EC 1.8.4.14). Catalysed by L-methionine (R)-S-oxide reductase: CUN60_03770.
- (2R)-3-Sulfolactate <=> 3-Sulfopyruvate. (2R)-3-Sulfolactate + NAD+ <=> 3-Sulfopyruvate + NADH + H+ (R07136, EC 1.1.1.37). Catalysed by malate dehydrogenase: CUN60_00190.
- D-Cysteate + H2O <=> Pyruvate + HSO3- + Ammonia (R13759). Catalysed by L-cysteate sulfo-lyase: CUN60_08590.

[Compounds on the reference map, across all species]
S-Adenosyl-L-methionine; S-Adenosyl-L-homocysteine; Pyruvate; L-Alanine; L-Aspartate; Glutathione; Sulfate; L-Serine; L-Methionine; Sulfite; L-Cysteine; 2-Oxobutanoate; L-Homocysteine; 5'-Methylthioadenosine; 3-Phospho-D-glycerate; L-Homoserine; Hydrogen sulfide; Methanethiol; L-Aspartate 4-semialdehyde; L-Cystine; L-Cysteate; 3-Sulfino-L-alanine; D-Cysteine; Mercaptopyruvate; O-Acetyl-L-serine; O-Phospho-L-serine; O-Acetyl-L-homoserine; O-Succinyl-L-homoserine; S-Adenosylmethioninamine; 4-Methylthio-2-oxobutanoic acid; 1-Aminocyclopropane-1-carboxylate; L-Homocystine; Thiocysteine; Dehydroalanine; L-Cystathionine; (S)-2-Aminobutanoate; L-Methionine S-oxide; 4-Phospho-L-aspartate; 5-Methylthio-D-ribose; N-Formylmethionine; 3-Phosphonooxypyruvate; S-Inosyl-L-homocysteine; S-Ribosyl-L-homocysteine; S-Methyl-5-thio-D-ribose 1-phosphate; S-Methyl-5-thio-D-ribulose 1-phosphate; Nicotianamine; Aminoacyl-L-methionine; S-Glutathionyl-L-cysteine; 3-Sulfinylpyruvate; 3-Sulfopyruvate; 3-Mercaptolactate; S-Sulfo-L-cysteine; Ethylene; 3-(Methylthio)propanoate; Sulfur dioxide; 1-Deoxy-D-xylulose 5-phosphate; HSO3-; (S)-3-Sulfolactate; (2R)-3-Sulfolactate; 1,2-Dihydroxy-5-(methylthio)pent-1-en-3-one; 2,3-Diketo-5-methylthiopentyl-1-phosphate; 2-Hydroxy-3-keto-5-methylthiopentenyl-1-phosphate; N-Acyl-L-homoserine lactone; 5'-S-Methyl-5'-thioinosine; gamma-L-Glutamyl-L-2-aminobutyrate; Ophthalmate; S-Methyl-1-thio-D-xylulose 5-phosphate

[Modules complete in this genome]
- Cysteine biosynthesis, serine => cysteine (M00021)

[Related pathways]
- Glycolysis / Gluconeogenesis; Alanine, aspartate and glutamate metabolism; Glycine, serine and threonine metabolism; Valine, leucine and isoleucine biosynthesis; Taurine and hypotaurine metabolism; Glutathione metabolism; Pyruvate metabolism; Propanoate metabolism; Pantothenate and CoA biosynthesis; Terpenoid backbone biosynthesis; Sulfur metabolism
